Heme O biosynthesis in Brevibacterium jeotgali

Class: Porphyrin-containing compound metabolism. Proteins placed by automatic annotation (unreviewed entries).

Sub-pathway: heme O from protoheme
Step 1 of 1: heme o synthase (EC 2.5.1.141). Genes: ctaB (BJEO58_00498, A0A2H1L217)
  heme b + (2E,6E)-farnesyl diphosphate + H2O = Fe(II)-heme o + diphosphate [RHEA:28070]
